9749 (GEMsforTrophicLevels), a genome-scale metabolic model of Delphinapterus leucas: subsystems with one or two reactions

- H+ + heptadecanoyl-CoA + NADPH + O2 → (10Z)-heptadecenoyl-CoA + 2 H2O + NADP+ in the cytosol. Stearoyl Coenzyme A 9-Desaturase (EC 1.14.19.1), encoded by SCD5 or SCD.
- H+ + heptadecanoyl-CoA + NADPH + O2 → 9-heptadecenoyl-CoA + 2 H2O + NADP+ in the cytosol. Stearoyl Coenzyme A 9-Desaturase (EC 1.14.19.1), encoded by SCD5 or SCD.
Subsystem: Fatty acid desaturation (odd-chain)

- 10 CoA + 10 H2O + 10 NAD+ + 10 O2 + tricosanoyl-CoA → 10 acetyl-CoA + 10 H+ + 10 H2O2 + 10 NADH + propanoyl-CoA in the peroxisome. HMR 3056, no gene assigned. PMID 16756494.
Subsystem: Beta oxidation of odd-chain fatty acids (peroxisomal)

- ecgonine ⇌ Pseudoecgonine in the endoplasmic reticulum. Ecgonine Isomerase, Endoplasmatic Reticulum (EC 5.1.-.-), no gene assigned. PMID 8572717.
- ATP + CoA + H+ + Pseudoecgonine → AMP + PPi + Pseudoecgonyl Coenzyme A in the endoplasmic reticulum. Pseudoecgonine Coenzyme A Transferase, Endoplasmatic Reticulum, no gene assigned. PMID 8572717.
Subsystem: Alkaloids biosynthesis

- 2 H2O + NAD+ + D-glucurono-6,3-lactone → 3 H+ + NADH + D-glucarate in the mitochondria. D-Glucuronolactone:NAD+ Oxidoreductase, Mitochondrial (EC 1.5.1.12), encoded by ALDH4A1 or ALDH1B1 or ALDH2 or ENSDLEG00000019591. PMID 3779687.
- monodehydroascorbate → dehydroascorbic acid + H+ in the cytosol. RE2898C (EC 1.1.1.188), no gene assigned. PMID 11160563.
Subsystem: Vitamin C metabolism

- 5 H+ + heme + 3 NADPH + 3 O2 → biliverdin + CO + Fe2+ + 3 H2O + 3 NADP+ in the cytosol. Heme Oxygenase 1 (EC 1.14.99.3), encoded by HMOX1 or HMOX2. PMID 16356137.
- bilirubin + UDP-glucuronate ⇌ bilirubin-monoglucuronoside + UDP in the cytosol. UDP-Glucuronosyltransferase 1-10 Precursor, Cytosol, no gene assigned. PMID 21749716.
Subsystem: Heme degradation

- 2 ATP + CO2 + H2O + NH4+ → 2 ADP + carbamoyl-phosphate + 3 H+ + Pi in the mitochondria. Carbon-Dioxide:Ammonia Ligase (ADP-Forming, Carbamate-Phosphorylating) (EC 6.3.4.16), encoded by CPS1. PMID 15897806, 175068, 2893372, 3886433, 4347313, 7248316.
- 4-aminobutanal ⇌ 1-pyrroline + H2O in the cytosol. RE0691 (EC 2.6.1.82), no gene assigned. PMID 10047787, 7040832.
Subsystem: Urea cycle

- FAD + H2O → AMP + 2 H+ + FMN in the extracellular. FAD Diphosphatase (EC 3.6.1.18, 3.6.1.9), encoded by ENPP1.
- 4 Fe2+ + 4 H+ + O2 → 4 Fe3+ + 2 H2O in the cytosol. Ferroxidase (EC 1.16.3.1), encoded by HEPH.
Subsystem: Vitamin B2 metabolism

- H2O + CoA → Pi + dephospho-CoA in the extracellular. Lysosomal Acid Phosphorylase (CoA), no gene assigned.
Subsystem: CoA catabolism

- acylglycerone-phosphate + H+ + NADPH → NADP+ + Lysophosphatidic Acid in the peroxisome. Acyl-DHAP Reductase (EC 1.1.1.101), no gene assigned. PMID 23026158, 15376627.
Subsystem: Triacylglycerol synthesis

- ATP + CoA + benzoate → AMP + PPi + Benzoyl Coenzyme A in the mitochondria. Benzoyl Coenzyme A Formation, no gene assigned. PMID 20849615, 23342949.
- glycine + Benzoyl Coenzyme A → CoA + H+ + hippurate in the mitochondria. Hippurate (Benzoylglycinate) Formation, no gene assigned. PMID 20849615, 23342949.
Subsystem: Hippurate metabolism

- 2 H2O + O2 + 1,3,7-Trimethyluric acid ⇌ CO2 + H2O2 + 3,6,8-Trimethylallantoin in the cytosol. R07981 (EC 1.7.3.3), no gene assigned.
Subsystem: Caffeine metabolism